EMBL GEMs Bacillus caseinilyticus SP: Oxidative Phosphorylation
Organism: Bacillus caseinilyticus SP
12 reactions and 16 genes.
The model file names no subsystems; reactions are grouped by the subsystem or pathway that their identifiers have in BiGG, VMH, KEGG or MetaCyc, so a group may be only a fragment of its pathway.

- Glycerol 3-phosphate + Ubiquinone-8 → Dihydroxyacetone phosphate + Ubiquinol-8 in the cytosol. Glycerol-3-phosphate dehydrogenase (ubiquinone-8), encoded by WP_090890314.1.
- Glycerol 3-phosphate + Menaquinone 8 → Dihydroxyacetone phosphate + Menaquinol 8 in the cytosol. Glycerol-3-phosphate dehydrogenase (menaquinone-8), encoded by WP_090890314.1.
- L-Lactate + Ubiquinone-8 → Pyruvate + Ubiquinol-8 in the cytosol. L-Lactate dehydrogenase (ubiquinone) (EC 1.1.2.3), encoded by WP_090893287.1 and WP_090893288.1 and WP_090893289.1.
- L-Lactate + Menaquinone 8 → Menaquinol 8 + Pyruvate in the cytosol. L-Lactate dehydrogenase (menaquinone) (EC 1.1.2.3), encoded by WP_090893287.1 and WP_090893288.1 and WP_090893289.1.
- H+ + Menaquinone 8 + Nicotinamide adenine dinucleotide - reduced → Menaquinol 8 + Nicotinamide adenine dinucleotide in the cytosol. NADH dehydrogenase (menaquinone-8 & 0 protons), encoded by WP_090892028.1.
- H+ + Nicotinamide adenine dinucleotide phosphate - reduced + Ubiquinone-8 → Nicotinamide adenine dinucleotide phosphate + Ubiquinol-8 in the cytosol. NADPH Quinone Reductase (Ubiquinone-8), encoded by WP_090885818.1.
- H+ + Menaquinone 8 + Nicotinamide adenine dinucleotide phosphate - reduced → Menaquinol 8 + Nicotinamide adenine dinucleotide phosphate in the cytosol. NADPH Quinone Reductase (Menaquinone-8), encoded by WP_090892028.1.
- 5 H+ + 3 Nicotinamide adenine dinucleotide - reduced + Nitrite → 2 H2O + 3 Nicotinamide adenine dinucleotide + Ammonium in the cytosol. Nitrite Reductase (NADH) (EC 1.7.1.4), encoded by WP_090893310.1 and WP_090893324.1.
- H+ + Nicotinamide adenine dinucleotide phosphate - reduced + Ubiquinone → Nicotinamide adenine dinucleotide phosphate + Ubiquinol in the cytosol. QRr, encoded by WP_090885818.1.
- H+ + Nicotinamide adenine dinucleotide phosphate - reduced + Oxidized thioredoxin → Nicotinamide adenine dinucleotide phosphate + Reduced thioredoxin in the cytosol. Thioredoxin reductase (NADPH) (EC 1.8.1.9), encoded by WP_090884688.1 or WP_090885599.1 or WP_090887885.1 or WP_090890818.1 or WP_090890946.1 or WP_090891359.1 or WP_090891595.1 or WP_090892642.1.
- 2-Demethylmenaquinone 8 + Glycerol 3-phosphate → 2-Demethylmenaquinol 8 + Dihydroxyacetone phosphate in the cytosol. Glycerol-3-phosphate dehydrogenase (demethylmenaquinone-8) (EC 1.1.99.5), encoded by WP_090890314.1.
- 2-Demethylmenaquinol 8 [cytosol] + 2 H+ [periplasm] + Thiosulfate [periplasm] → 2-Demethylmenaquinone 8 [cytosol] + 2 H+ [cytosol] + Hydrogen sulfide [periplasm] + Sulfite [periplasm]. Thiosulfate Dehydrogenase Demethylmenaquinol 8  periplasm, no gene assigned.